Heme O biosynthesis in Thermaerobacter subterraneus DSM 13965

Class: Porphyrin-containing compound metabolism. Proteins placed by automatic annotation (unreviewed entries).

Sub-pathway: heme O from protoheme
Step 1 of 1: heme o synthase (EC 2.5.1.141). Genes: ctaB (ThesuDRAFT_02153, K6Q020), ctaB (ThesuDRAFT_01185, K6Q2J6)
  heme b + (2E,6E)-farnesyl diphosphate + H2O = Fe(II)-heme o + diphosphate [RHEA:28070]
